S-adenosyl-L-methionine biosynthesis in Lachnobacterium bovis DSM 14045

Class: Amino-acid biosynthesis. Proteins placed by automatic annotation (unreviewed entries).

Sub-pathway: S-adenosyl-L-methionine from L-methionine
Step 1 of 1: methionine adenosyltransferase (EC 2.5.1.6). Genes: metK (SAMN02910414_01198, A0A1H3ILZ4)
  L-methionine + ATP + H2O = S-adenosyl-L-methionine + phosphate + diphosphate [RHEA:21080]
